A KEGG organism pathway
Organism: Hylobates moloch (silvery gibbon) (Eukaryotes > Animals > Mammals > Primates) (part 1 of 2)
Projected from a reference pathway through KEGG orthologs, so not all of it need apply to this organism.

## Interactions and regulation (reference wiring, genes placed by orthology)
* APP binds NAE1 and APBB1.
* APP inhibits GAPDH group (GAPDH, 116462258 [GAPDH], 116479914 [GAPDH], 116810659 [GAPDH], 116811200 [GAPDH]).
* MAPT inhibits NDUFV1 group (NDUFV1, NDUFV2, NDUFV3, NDUFA1, NDUFA2, NDUFA3, COXFA4, NDUFA5, NDUFA6, NDUFA7, NDUFA8, NDUFA9, NDUFA10, NDUFAB1, NDUFA12, NDUFA13, NDUFB1, NDUFB2, NDUFB4, NDUFB5, NDUFB6, NDUFB7, NDUFB8, NDUFB9, NDUFB10, NDUFB11, NDUFS1, NDUFS2, NDUFS3, NDUFS4, NDUFS5, NDUFS6, NDUFS7, NDUFS8, NDUFC1, NDUFC2, 116812249 [NDUFA2], 116457665 [NDUFA3], 116471190 [NDUFA3], 116468192 [NDUFA4], 116469688 [NDUFA4], 116469796 [NDUFA4], 116811178 [NDUFA4], 116459108 [NDUFA5], 116466356 [NDUFA5], 116471218 [NDUFA5], 116464026 [NDUFA11], 116464030 [NDUFA11], 116476238 [NDUFB1], 116456270 [NDUFB3], 116475658 [NDUFB3], 116483082 [NDUFB4], 116811503 [NDUFB4], 116476180 [NDUFB11], 116474589 [NDUFS5], 116479923 [NDUFS5], 116464274 [NDUFS6], 116464279 [NDUFS6]).
* Manganese(2+) inhibits SDHA group (SDHA, SDHB, SDHC, SDHD, 116464049 [SDHB], 116814392 [SDHD]).
* RTN3/RTN4 inhibits BACE1/BACE2.
* Hg inhibits MME.
* The complex of APOE + LPL activates LRP1.
* Amyloid beta protein 40/Amyloid beta protein 42 activates 116463450 [PPID]/116463478 [PPID].
* Amyloid beta protein 40/Amyloid beta protein 42 inhibits COX7A2L group (COX7A2L, 116461312 [COX4], 116470741 [COX4], 116467991 [COX5A], 116481919 [COX5A], 116456926 [COX5B], 116466323 [COX5B], 116482986 [COX5B], 116471196 [COX6A], 116477827 [COX6A], 116478914 [COX6B], 116479218 [COX6B], 116813467 [COX6C], 116468858 [COX7A], 116478944 [COX7A], 116456710 [COX7B], 116458524 [COX7B], 116460740 [COX7B], 116811106 [COX7B], 116812505 [COX7B], 116812582 [COX7B], 116457035 [COX7C], 116457630 [COX7C], 116466514 [COX7C], 116471025 [COX7C], 116484067 [COX7C], 116468931 [COX8], 116485090 [COX8]) and HSD17B10.
* 116463450 [PPID]/116463478 [PPID] activates VDAC1 group (VDAC1, VDAC2, VDAC3, SLC25A31, SLC25A4, SLC25A6, SLC25A5, PPIF, 116811837 [VDAC1]).
* 116471160 [CYC] group (116471160 [CYC], 116476907 [CYC], 116809676 [CYC], 116811446 [CYC], 116812987 [CYC]) activates CASP9.
* CASP9 activates CASP3.
* APAF1 activates CASP9.
* Amyloid beta protein 40/Amyloid beta protein 42 activates FAS, CHRM1 group (CHRM1, CHRM3, CHRM5, GRM5), AGER, GRIN1 group (GRIN1, GRIN2A, GRIN2B, GRIN2C, GRIN2D), CACNA1C group (CACNA1C, CACNA1D, CACNA1F, CACNA1S) and 116482010 [CHRNA7].
* Amyloid beta protein 40/Amyloid beta protein 42 indirectly activates DKK1/DKK4/DKK2.
* CHRM1 group activates GNAQ.
* GNAQ activates PLCB4 group (PLCB4, PLCB1, PLCB3, PLCB2).
* PLCB4 group activates D-myo-Inositol 1,4,5-trisphosphate.
* D-myo-Inositol 1,4,5-trisphosphate activates ITPR1/ITPR2/ITPR3.
* FAS activates FADD.
* FADD activates CASP8.
* CASP8 activates BID and CASP3.
* DKK1/DKK4/DKK2 inhibits WNT1 group (WNT1, WNT2B, WNT2, WNT3A, WNT3, WNT4, WNT5B, WNT5A, WNT6, WNT7B, WNT7A, WNT8A, WNT8B, WNT9A, WNT9B, WNT10B, WNT10A, WNT11, WNT16).
* WNT1 group activates the complex of LRP5/LRP6 + FZD7 group (FZD7, FZD1, FZD2, FZD3, FZD4, FZD8, FZD5, FZD6, FZD10, FZD9).
* The complex of LRP5/LRP6 + FZD7 group activates DVL2/DVL3/DVL1.
* DVL2/DVL3/DVL1 inhibits GSK3B.
* GSK3B activates MAPT by phosphorylation.
* GSK3B inhibits CTNNB1 by phosphorylation.
* MAPT inhibits TUBA1A group (TUBA1A, TUBAL3, 116459291 [TUBA], 116461665 [TUBA], 116461669 [TUBA], 116462964 [TUBA], 116467188 [TUBA], 116468915 [TUBA]) and TUBB group (TUBB, TUBB6, TUBB4B, TUBB8B, TUBB4A, 116457218 [TUBB], 116460404 [TUBB], 116463286 [TUBB], 116463372 [TUBB], 116464297 [TUBB], 116464528 [TUBB], 116464579 [TUBB], 116465307 [TUBB], 116465541 [TUBB], 116470666 [TUBB]).
* AGER activates NOX1/CYBB/NOX4 and HRAS/KRAS/NRAS.
* HRAS/KRAS/NRAS activates ARAF/BRAF/RAF1.
* ARAF/BRAF/RAF1 activates MAP2K1/MAP2K2/116814342 [MAP2K2] by phosphorylation.
* MAP2K1/MAP2K2/116814342 [MAP2K2] activates MAPK1/MAPK3 by phosphorylation.
* NOX1/CYBB/NOX4 activates Superoxide.
* Superoxide activates RELA/NFKB1.
* RELA/NFKB1 induces expression of NOS2, PTGS2, TNF, IL6, IL1A/IL1B and CSF1.
* Calcium cation activates PPP3CB group (PPP3CB, PPP3CC, PPP3CA, PPP3R2, PPP3R1), NOS1, CAPN1/CAPN2 and CALML5 group (CALML5, CALML3, CALM3, CALML4, CALM2, CALM1, CALML6, 116466871 [CALM], 116467516 [CALM]).
* Calcium cation indirectly activates MAPK1/MAPK3.
* MAPK1/MAPK3 activates CASP3.
* CALML5 group activates PPP3CB group.
* PPP3CB group activates BAD by dephosphorylation.
* PPP3CB group activates GSK3B.
* GSK3B activates ARAF/BRAF/RAF1 and MAP2K1/MAP2K2/116814342 [MAP2K2] by phosphorylation.
* NOS1 activates Nitric oxide.
* CAPN1/CAPN2 activates CDK5R1.
* PSEN1/PSEN2 activates RYR3 and ITPR1/ITPR2/ITPR3.
* PSEN1/PSEN2 inhibits EIF2AK3 and ERN1.
* PSEN1/PSEN2 indirectly inhibits ATF6.
* EIF2AK3 activates EIF2S1.
* EIF2S1 activates ATF4/116810327 [ATF4].
* ATF4/116810327 [ATF4] induces expression of DDIT3.
* ERN1 activates XBP1.
* ERN1 binds TRAF2.
* TRAF2 activates MAP3K5.
* MAP3K5 activates MAP2K7 by phosphorylation.
* MAP2K7 activates MAPK8/MAPK10/MAPK9 by phosphorylation.
* ATF6 induces expression of XBP1 and DDIT3.
* Amyloid beta protein 40/Amyloid beta protein 42 inhibits the complex of PSMA6 group (PSMA6, PSMA2, PSMA4, PSMA7, PSMA8, PSMA5, PSMA1, PSMA3, PSMB6, PSMB7, PSMB3, PSMB2, PSMB5, PSMB1, PSMB4, 116476791 [PSMA2], 116473013 [PSMA4], 116810323 [PSMB3]) + PSMC2 group (PSMC2, PSMC1, PSMC4, PSMC6, PSMC3, PSMC5, PSMD2, PSMD1, PSMD3, PSMD9, PSMD12, PSMD11, PSMD6, PSMD7, PSMD13, PSMD4, PSMD14, PSMD8, ADRM1, SEM1, 116461712 [PSMC2], 116471161 [PSMC1], 116809684 [PSMC1], 116813279 [PSMC6]).
* 116476195 [CASP12] activates CASP3.
* Zinc cation activates GSK3B.
* Amyloid beta protein 40/Amyloid beta protein 42 activates MAP3K5.
* Fe2+ activates CDK5/116813856 [CDK5].
* CDK5/116813856 [CDK5] activates GSK3B.
* CDK5/116813856 [CDK5] activates MAPT by phosphorylation.
* CDK5R1 activates MAPT by phosphorylation.
* CASP3 activates MAPT.
* CASP7 activates MAPT.
* PSEN1 activates GSK3B.
* GSK3B inhibits KIF5B group (KIF5B, KIF5C, KIF5A, KLC1, KLC4, KLC2, KLC3) by phosphorylation.
* [Protein]-N(epsilon)-(carboxymethyl)lysine/[Protein]-N(epsilon)-(carboxyethyl)lysine/[Protein]-pyrraline activates AGER.
* AMBRA1 activates BECN2/BECN1 by phosphorylation.
* INSR activates IRS1/IRS2/IRS4 by phosphorylation.
* IRS1/IRS2/IRS4 activates PIK3CB group (PIK3CB, PIK3CA, PIK3CD, PIK3R1, PIK3R3, PIK3R2).
* PIK3CB group activates Phosphatidylinositol-3,4,5-trisphosphate.
* Phosphatidylinositol-3,4,5-trisphosphate activates AKT3/AKT2/AKT1.
* 116484273 [EIF2AK2] inhibits IRS1/IRS2/IRS4 by phosphorylation.
* MAPK8/MAPK10/MAPK9 inhibits IRS1/IRS2/IRS4 by phosphorylation.
* CHUK/IKBKB/IKBKG inhibits IRS1/IRS2/IRS4 by phosphorylation.
* MTOR inhibits the complex of ULK1/ULK2 + ATG13 + RB1CC1 + ATG101 by phosphorylation.
* The complex of BECN2/BECN1 + PIK3R4 + PIK3C3 + ATG14 + NRBF2 activates 1-Phosphatidyl-1D-myo-inositol 3-phosphate.
* 1-Phosphatidyl-1D-myo-inositol 3-phosphate activates WIPI1 group (WIPI1, WIPI2, 116475268 [WIPI1_2], 116811370 [WIPI1_2]).
* ATG2A/ATG2B binds WIPI1 group.

## Genes
* KLC1 (116456097): kinesin light chain 1 isoform X1 [K10407]
* 116456270: NADH dehydrogenase (ubiquinone) 1 beta subcomplex subunit 3 [K03959]
* PSMC1 (116456295): 26S proteasome regulatory subunit 4 [K03062]
* PSMC6 (116456332): 26S proteasome regulatory subunit 10B isoform X1 [K03064]
* FRAT2 (116456610): GSK-3-binding protein FRAT2 [K03096]
* FRAT1 (116456615): proto-oncogene FRAT1 [K03069]
* 116456710: cytochrome c oxidase subunit 7b [K02271]
* NDUFS6 (116456788): NADH dehydrogenase [ubiquinone] iron-sulfur protein 6, mitochondrial [K03939]
* SDHA (116456796): succinate dehydrogenase [ubiquinone] flavoprotein subunit, mitochondrial [K00234; EC 1.3.5.1]
* 116456926: cytochrome c oxidase subunit 5b [K02265]
* 116457035: cytochrome c oxidase subunit 7c [K02272]
* 116457103: ubiquinol-cytochrome c reductase subunit 7 [K00417]
* 116457218: tubulin beta-8 chain-like [K07375]
* CACNA1S (116457338): voltage-dependent L-type calcium channel subunit alpha-1S [K04857]
* IDE (116457478): insulin-degrading enzyme isoform X1 [K01408; EC 3.4.24.56]
* PSEN2 (116457564): presenilin-2 isoform X4 [K04522; EC 3.4.23.-]
* 116457630: cytochrome c oxidase subunit 7c [K02272]
* BECN2 (116457644): beclin-2 [K08334]
* 116457665: NADH dehydrogenase (ubiquinone) 1 alpha subcomplex subunit 3 [K03947]
* PTGS2 (116457725): prostaglandin G/H synthase 2 [K11987; EC 1.14.99.1]
* FAS (116457822): tumor necrosis factor receptor superfamily member 6 isoform X2 [K04390]
* CAPN2 (116457885): calpain-2 catalytic subunit [K03853; EC 3.4.22.53]
* AKT3 (116457903): RAC-gamma serine/threonine-protein kinase isoform X1 [K04456; EC 2.7.11.1]
* CHRM3 (116458043): muscarinic acetylcholine receptor M3 [K04131]
* DKK1 (116458060): dickkopf-related protein 1 [K02165]
* WNT3A (116458095): protein Wnt-3a [K00312]
* WNT9A (116458096): protein Wnt-9a [K01064]
* NDUFB6 (116458229): NADH dehydrogenase [ubiquinone] 1 beta subcomplex subunit 6 isoform X1 [K03962]
* ATP2A3 (116458509): sarcoplasmic/endoplasmic reticulum calcium ATPase 3 isoform X1 [K05853; EC 7.2.2.10]
* NRBF2 (116458510): nuclear receptor-binding factor 2 isoform X1 [K21246]
* 116458524: cytochrome c oxidase subunit 7b [K02271]
* ATF4 (116458613): cyclic AMP-dependent transcription factor ATF-4 [K04374]
* ERN1 (116458727): serine/threonine-protein kinase/endoribonuclease IRE1 isoform X1 [K08852; EC 2.7.11.1, 3.1.26.-]
* PSMC5 (116458738): 26S proteasome regulatory subunit 8 isoform X1 [K03066]
* NDUFA6 (116458807): NADH dehydrogenase [ubiquinone] 1 alpha subcomplex subunit 6 [K03950]
* WNT7B (116458970): protein Wnt-7b [K00572]
* 116459021: ubiquinol-cytochrome c reductase subunit 9 [K00419]
* PSMB6 (116459066): proteasome subunit beta type-6 isoform X1 [K02738; EC 3.4.25.1]
* 116459108: NADH dehydrogenase (ubiquinone) 1 alpha subcomplex subunit 5 [K03949]
* MAPK1 (116459126): mitogen-activated protein kinase 1 [K04371; EC 2.7.11.24]
* SNCA (116459247): alpha-synuclein [K04528]
* 116459291: tubulin alpha-8 chain [K07374]
* DVL2 (116459316): segment polarity protein dishevelled homolog DVL-2 isoform X1 [K02353]
* CSNK1E (116459388): casein kinase I isoform X1 [K08960; EC 2.7.11.1]
* XBP1 (116459428): LOW QUALITY PROTEIN: X-box-binding protein 1 [K09027]
* BID (116459453): BH3-interacting domain death agonist [K04726]
* PPP3CB (116459475): serine/threonine-protein phosphatase 2B catalytic subunit beta isoform isoform X1 [K04348; EC 3.1.3.16]
* ITPR3 (116459671): inositol 1,4,5-trisphosphate receptor type 3 isoform X1 [K04960]
* VDAC2 (116459956): voltage-dependent anion-selective channel protein 2 [K15040]
* TUBB (116460085): tubulin beta chain [K07375]
* TNF (116460115): tumor necrosis factor isoform X2 [K03156]
* CSNK2B (116460270): casein kinase II subunit beta isoform X2 [K03115]
* PPIF (116460298): peptidyl-prolyl cis-trans isomerase F, mitochondrial [K09565; EC 5.2.1.8]
* AGER (116460305): advanced glycosylation end product-specific receptor isoform X1 [K19722]
* 116460404: tubulin beta-1 chain-like [K07375]
* SLC39A7 (116460447): zinc transporter SLC39A7 [K14713]
* KLC4 (116460468): kinesin light chain 4 isoform X1 [K10407]
* 116460740: cytochrome c oxidase subunit 7b [K02271]
* MAPK8 (116460769): mitogen-activated protein kinase 8 isoform X1 [K04440; EC 2.7.11.24]
* CSNK2A1 (116461175): casein kinase II subunit alpha [K03097; EC 2.7.11.1]
* PLCB4 (116461202): 1-phosphatidylinositol 4,5-bisphosphate phosphodiesterase beta-4 isoform X1 [K05858; EC 3.1.4.11]
* 116461312: cytochrome c oxidase subunit 4 [K02263]
* PLCB1 (116461370): 1-phosphatidylinositol 4,5-bisphosphate phosphodiesterase beta-1 isoform X2 [K05858; EC 3.1.4.11]
* ADRM1 (116461465): proteasomal ubiquitin receptor ADRM1 [K06691]
* PSMA7 (116461471): proteasome subunit alpha type-7 [K02731; EC 3.4.25.1]
* IKBKB (116461632): inhibitor of nuclear factor kappa-B kinase subunit beta isoform X1 [K07209; EC 2.7.11.10]
* ATG101 (116461657): autophagy-related protein 101 [K19730]
* TUBA1A (116461664): tubulin alpha-1A chain [K07374]
* 116461665: tubulin alpha-1C chain [K07374]
* 116461669: tubulin alpha-1B chain [K07374]
* PIK3R4 (116461710): phosphoinositide 3-kinase regulatory subunit 4 [K08333; EC 2.7.11.1]
* 116461712: 26S proteasome regulatory subunit T1 [K03061]
* SLC39A14 (116461713): metal cation symporter ZIP14 isoform X1 [K14720]
* FZD3 (116461764): frizzled-3 [K02329]
* DKK4 (116461832): dickkopf-related protein 4 [K02165]
* VDAC3 (116461833): voltage-dependent anion-selective channel protein 3 isoform X1 [K15041]
* PPP3CC (116461844): serine/threonine-protein phosphatase 2B catalytic subunit gamma isoform isoform X1 [K04348; EC 3.1.3.16]
* KIF5B (116461914): kinesin-1 heavy chain isoform X1 [K10396; EC 5.6.1.3]
* WNT10B (116462013): protein Wnt-10b [K01357]
* WNT1 (116462014): proto-oncogene Wnt-1 [K03209]
* PIK3CB (116462105): phosphatidylinositol 4,5-bisphosphate 3-kinase catalytic subunit beta isoform isoform X1 [K00922; EC 2.7.1.153]
* SLC11A2 (116462124): natural resistance-associated macrophage protein 2 isoform X4 [K21398]
* 116462258: glyceraldehyde-3-phosphate dehydrogenase-like [K00134; EC 1.2.1.12]
* NDUFS4 (116462285): NADH dehydrogenase [ubiquinone] iron-sulfur protein 4, mitochondrial isoform X1 [K03937]
* GRIN2A (116462359): glutamate receptor ionotropic, NMDA 2A isoform X1 [K05209]
* AXIN1 (116462417): axin-1 isoform X1 [K02157]
* NDUFB10 (116462643): NADH dehydrogenase [ubiquinone] 1 beta subcomplex subunit 10 isoform X1 [K03966]
* PIK3R1 (116462749): phosphatidylinositol 3-kinase regulatory subunit alpha isoform X1 [K02649]
* 116462964: tubulin alpha-3 chain [K07374]
* KIF5C (116462985): kinesin heavy chain [K10396; EC 5.6.1.3]
* MAPK10 (116463128): mitogen-activated protein kinase 10 isoform X1 [K04440; EC 2.7.11.24]
* 116463284: F-type H+-transporting ATPase subunit epsilon [K02135]
* 116463286: tubulin beta-1 chain-like [K07375]
* 116463372: tubulin beta-1 chain [K07375]
* 116463374: F-type H+-transporting ATPase subunit epsilon [K02135]
* 116463450: peptidyl-prolyl cis-trans isomerase D [K05864; EC 5.2.1.8]
* 116463478: peptidyl-prolyl cis-trans isomerase D [K05864; EC 5.2.1.8]
* 116463538: disintegrin and metalloproteinase domain-containing protein 10 isoform X2 [K06704; EC 3.4.24.81]
* 116463631: disintegrin and metalloproteinase domain-containing protein 10 isoform X2 [K06704; EC 3.4.24.81]
* 116463675: calcium uniporter protein, mitochondrial [K20858]
* 116463690: calcium uniporter protein, mitochondrial [K20858]
* 116463760: axin 2 [K04385]
* 116463765: axin 2 [K04385]
* SLC25A31 (116463829): ADP/ATP translocase 4 [K05863]
* 116464026: NADH dehydrogenase (ubiquinone) 1 alpha subcomplex subunit 11 [K03956]
* 116464030: NADH dehydrogenase (ubiquinone) 1 alpha subcomplex subunit 11 [K03956]
* 116464049: LOW QUALITY PROTEIN: succinate dehydrogenase [ubiquinone] iron-sulfur subunit, mitochondrial [K00235; EC 1.3.5.1]
* NDUFC1 (116464170): NADH dehydrogenase [ubiquinone] 1 subunit C1, mitochondrial [K03967]
* 116464274: NADH dehydrogenase (ubiquinone) Fe-S protein 6 [K03939]
* 116464279: NADH dehydrogenase (ubiquinone) Fe-S protein 6 [K03939]
* 116464297: tubulin beta-3 chain [K07375]
* SLC39A4 (116464384): zinc transporter ZIP4 isoform X1 [K14710]
* 116464528: tubulin beta-8 chain-like isoform X1 [K07375]
* 116464579: tubulin beta-8 chain-like isoform X1 [K07375]
* IKBKG (116464818): NF-kappa-B essential modulator isoform X2 [K07210]
* 116465307: tubulin beta-8 chain-like [K07375]
* 116465541: tubulin beta-8 chain-like isoform X2 [K07375]
* CASP3 (116466067): caspase-3 isoform X1 [K02187; EC 3.4.22.56]
* SLC25A4 (116466073): ADP/ATP translocase 1 [K05863]
* 116466323: cytochrome c oxidase subunit 5b [K02265]
* 116466356: NADH dehydrogenase (ubiquinone) 1 alpha subcomplex subunit 5 [K03949]
* 116466389: F-type H+-transporting ATPase subunit epsilon [K02135]
* 116466514: cytochrome c oxidase subunit 7c [K02272]
* PSMD13 (116466559): 26S proteasome non-ATPase regulatory subunit 13 [K03039]
* HRAS (116466571): GTPase HRas isoform X3 [K02833]
* PSMD6 (116466621): 26S proteasome non-ATPase regulatory subunit 6 isoform X1 [K03037]
* ITPR1 (116466681): inositol 1,4,5-trisphosphate receptor type 1 isoform X1 [K04958]
* RAF1 (116466754): RAF proto-oncogene serine/threonine-protein kinase isoform X1 [K04366; EC 2.7.11.1]
* WNT7A (116466764): protein Wnt-7a [K00572]
* 116466871: calmodulin-1-like [K02183]
* NDUFB4 (116466891): NADH dehydrogenase [ubiquinone] 1 beta subcomplex subunit 4 [K03960]
* GSK3B (116466895): glycogen synthase kinase-3 beta isoform X1 [K03083; EC 2.7.11.26]
* CSNK1A1L (116467072): casein kinase I [K08957; EC 2.7.11.1]
* 116467188: tubulin alpha-3 chain-like [K07374]
* 116467516: uncharacterized protein LOC116467516 [K02183]
* 116467551: F-type H+-transporting ATPase subunit c [K02128]
* IRS2 (116467557): insulin receptor substrate 2 [K07187]
* 116467991: cytochrome c oxidase subunit 5a [K02264]
* PSMA8 (116468102): proteasome subunit alpha-type 8 isoform X1 [K02731; EC 3.4.25.1]
* 116468192: NADH dehydrogenase (ubiquinone) 1 alpha subcomplex subunit 4 [K03948]
* ATP5F1C (116468460): ATP synthase subunit gamma, mitochondrial isoform X1 [K02136]
* 116468490: F-type H+-transporting ATPase subunit c [K02128]
* ATP5F1A (116468579): ATP synthase subunit alpha, mitochondrial [K02132]
* PIK3C3 (116468590): phosphatidylinositol 3-kinase catalytic subunit type 3 isoform X1 [K00914; EC 2.7.1.137]
* SLC39A6 (116468603): zinc transporter ZIP6 [K14712]
* NDUFV2 (116468740): NADH dehydrogenase [ubiquinone] flavoprotein 2, mitochondrial isoform X2 [K03943; EC 7.1.1.2]
* TUBB6 (116468766): tubulin beta-6 chain isoform X1 [K07375]
* 116468858: cytochrome c oxidase subunit 7a [K02270]
* CHRM1 (116468912): muscarinic acetylcholine receptor M1 [K04129]
* 116468915: tubulin alpha-4A chain isoform X2 [K07374]
* RTN3 (116468923): reticulon-3 isoform X1 [K20723]
* 116468931: cytochrome c oxidase subunit 8 [K02273]
* PLCB3 (116468938): 1-phosphatidylinositol 4,5-bisphosphate phosphodiesterase beta-3 [K05858; EC 3.1.4.11]
* BAD (116468949): bcl2-associated agonist of cell death [K02158]
* ATG2A (116468972): autophagy-related protein 2 homolog A isoform X1 [K17906]
* CAPN1 (116468992): calpain-1 catalytic subunit [K01367; EC 3.4.22.52]
* RELA (116469011): transcription factor p65 isoform X1 [K04735]
* KLC2 (116469037): kinesin light chain 2 isoform X2 [K10407]
* NDUFV1 (116469089): NADH dehydrogenase [ubiquinone] flavoprotein 1, mitochondrial isoform X1 [K03942; EC 7.1.1.2]
* NDUFS8 (116469098): NADH dehydrogenase [ubiquinone] iron-sulfur protein 8, mitochondrial [K03941; EC 7.1.1.2]
* LRP5 (116469103): low-density lipoprotein receptor-related protein 5 [K03068]
* FADD (116469121): FAS-associated death domain protein [K02373]
* NCSTN (116469207): nicastrin [K06171]
* SLC39A1 (116469377): zinc transporter ZIP1 [K14709]
* PSMB4 (116469443): proteasome subunit beta type-4 [K02736; EC 3.4.25.1]
* PSMD4 (116469451): 26S proteasome non-ATPase regulatory subunit 4 isoform X1 [K03029]
* APH1A (116469491): gamma-secretase subunit APH-1A isoform X1 [K06172]
* NRAS (116469568): GTPase NRas [K07828]
* WNT2B (116469600): protein Wnt-2b [K00182]
* ATP5PB (116469616): ATP synthase F(0) complex subunit B1, mitochondrial [K02127]
* CSF1 (116469641): macrophage colony-stimulating factor 1 [K05453]
* PSMA5 (116469659): proteasome subunit alpha type-5 [K02729; EC 3.4.25.1]
* 116469688: NADH dehydrogenase (ubiquinone) 1 alpha subcomplex subunit 4 [K03948]
* 116469796: NADH dehydrogenase (ubiquinone) 1 alpha subcomplex subunit 4 [K03948]
* ATP2A1 (116470186): sarcoplasmic/endoplasmic reticulum calcium ATPase 1 isoform X2 [K05853; EC 7.2.2.10]
* MAPK3 (116470222): mitogen-activated protein kinase 3 [K04371; EC 2.7.11.24]
* WNT8A (116470472): protein Wnt-8a isoform X1 [K00714]
* 116470666: tubulin beta-8 chain isoform X2 [K07375]
* 116470741: cytochrome c oxidase subunit 4 [K02263]
* 116470828: ubiquinol-cytochrome c reductase subunit 8 [K00418]
* APC (116470936): adenomatous polyposis coli protein isoform X1 [K02085]
* 116471025: cytochrome c oxidase subunit 7c [K02272]
* 116471120: ubiquinol-cytochrome c reductase core subunit 2 [K00415]
* NDUFAB1 (116471141): acyl carrier protein, mitochondrial [K03955]
* 116471160: cytochrome c [K08738]
* 116471161: 26S proteasome regulatory subunit T2 [K03062]

This pathway is Alzheimer disease - Hylobates moloch (silvery gibbon).
KEGG pathway hmh05010
Class: Human Diseases > Neurodegenerative disease

Alzheimer disease (AD) is a chronic disorder that slowly destroys neurons and causes serious cognitive disability. AD is associated with senile plaques and neurofibrillary tangles (NFTs). Amyloid-beta (Abeta), a major component of senile plaques, has various pathological effects on cell and organelle function. To date genetic studies have revealed four genes that may be linked to autosomal dominant or familial early onset AD (FAD). These four genes include: amyloid precursor protein (APP), presenilin 1 (PS1), presenilin 2 (PS2) and apolipoprotein E (ApoE). All mutations associated with APP and PS proteins can lead to an increase in the production of Abeta peptides, specfically the more amyloidogenic form, Abeta42. It was proposed that Abeta form Ca2+ permeable pores and bind to and modulate multiple synaptic proteins, including NMDAR, mGluR5 and VGCC, leading to the overfilling of neurons with calcium ions. Consequently, cellular Ca2+ disruptions will lead to neuronal apoptosis, autophagy deficits, mitochondrial abnormality, defective neurotransmission, impaired synaptic plasticity and neurodegeneration in AD. FAD-linked PS1 mutation downregulates the unfolded protein response and leads to vulnerability to ER stress.
